Heparan sulfate biosynthesis in Cervus elaphus hippelaphus

Class: Glycan metabolism. Proteins placed by automatic annotation (unreviewed entries).

Member: protein xylosyltransferase (EC 2.4.2.26). Genes: Celaphus_00006957 (A0A212CZN4), Celaphus_00001145 (A0A212DA78)
  L-seryl-[protein] + UDP-alpha-D-xylose = 3-O-(beta-D-xylosyl)-L-seryl-[protein] + UDP + H(+) [RHEA:50192]
Other members. Genes: Celaphus_00008300 (A0A212CNQ7)
